Organism: Capsella rubella
Source: PlantRegMap
Method: promoter scan with the factor's binding motif, no further support

Genes with the motif in their promoter (276):
Carubv10011573m.g, Carubv10004698m.g, Carubv10028247m.g, Carubv10002138m.g, Carubv10005096m.g, Carubv10021929m.g, Carubv10001167m.g, Carubv10016170m.g, Carubv10021280m.g, Carubv10017187m.g, Carubv10023488m.g, Carubv10022270m.g, Carubv10028277m.g, Carubv10025191m.g, Carubv10001197m.g, Carubv10003976m.g, Carubv10027892m.g, Carubv10004848m.g, Carubv10001588m.g, Carubv10005569m.g, Carubv10017219m.g, Carubv10019777m.g, Carubv10012804m.g, Carubv10013425m.g, Carubv10006146m.g,
Carubv10017414m.g, Carubv10014543m.g, Carubv10012963m.g, Carubv10019654m.g, Carubv10021764m.g, Carubv10016887m.g, Carubv10023039m.g, Carubv10018836m.g, Carubv10006459m.g, Carubv10004619m.g, Carubv10011217m.g, Carubv10009780m.g, Carubv10014222m.g, Carubv10014409m.g, Carubv10016066m.g, Carubv10013094m.g, Carubv10009087m.g, Carubv10027886m.g, Carubv10008298m.g, Carubv10023737m.g, Carubv10021422m.g, Carubv10021000m.g, Carubv10004218m.g, Carubv10027282m.g, Carubv10024372m.g,
Carubv10025238m.g, Carubv10003618m.g, Carubv10017197m.g, Carubv10027464m.g, Carubv10017348m.g, Carubv10010345m.g, Carubv10015820m.g, Carubv10018085m.g, Carubv10000421m.g, Carubv10009207m.g, Carubv10001874m.g, Carubv10028629m.g, Carubv10015943m.g, Carubv10000754m.g, Carubv10011352m.g, Carubv10004565m.g, Carubv10020251m.g, Carubv10016176m.g, Carubv10017620m.g, Carubv10007041m.g, Carubv10008612m.g, Carubv10010295m.g, Carubv10024415m.g, Carubv10008308m.g, Carubv10016309m.g,
Carubv10003397m.g, Carubv10023944m.g, Carubv10009112m.g, Carubv10020758m.g, Carubv10019736m.g, Carubv10025135m.g, Carubv10028585m.g, Carubv10021748m.g, Carubv10013363m.g, Carubv10006764m.g, Carubv10021667m.g, Carubv10020047m.g, Carubv10000823m.g, Carubv10014763m.g, Carubv10012219m.g, Carubv10012987m.g, Carubv10013341m.g, Carubv10026514m.g, Carubv10020445m.g, Carubv10002247m.g, Carubv10027258m.g, Carubv10019784m.g, Carubv10002582m.g, Carubv10013397m.g, Carubv10018133m.g,
Carubv10023730m.g, Carubv10020262m.g, Carubv10003293m.g, Carubv10023856m.g, Carubv10007356m.g, Carubv10018323m.g, Carubv10026359m.g, Carubv10019658m.g, Carubv10014112m.g, Carubv10016213m.g, Carubv10020898m.g, Carubv10022915m.g, Carubv10019779m.g, Carubv10002165m.g, Carubv10014610m.g, Carubv10009428m.g, Carubv10027920m.g, Carubv10006021m.g, Carubv10022881m.g, Carubv10008565m.g, Carubv10015030m.g, Carubv10001263m.g, Carubv10006792m.g, Carubv10016663m.g, Carubv10014064m.g,
Carubv10014280m.g, Carubv10015545m.g, Carubv10007232m.g, Carubv10009947m.g, Carubv10007658m.g, Carubv10003882m.g, Carubv10025031m.g, Carubv10005213m.g, Carubv10011463m.g, Carubv10010680m.g, Carubv10019067m.g, Carubv10007372m.g, Carubv10007359m.g, Carubv10018720m.g, Carubv10015825m.g, Carubv10025475m.g, Carubv10017518m.g, Carubv10005885m.g, Carubv10018752m.g, Carubv10001256m.g, Carubv10003204m.g, Carubv10014709m.g, Carubv10018320m.g, Carubv10021036m.g, Carubv10005591m.g,
Carubv10021477m.g, Carubv10014842m.g, Carubv10014157m.g, Carubv10028069m.g, Carubv10014348m.g, Carubv10011531m.g, Carubv10000409m.g, Carubv10018903m.g, Carubv10006184m.g, Carubv10011087m.g, Carubv10021440m.g, Carubv10019783m.g, Carubv10003126m.g, Carubv10010708m.g, Carubv10005363m.g, Carubv10007877m.g, Carubv10002813m.g, Carubv10028569m.g, Carubv10010241m.g, Carubv10001442m.g, Carubv10003988m.g, Carubv10005071m.g, Carubv10016668m.g, Carubv10018946m.g, Carubv10007180m.g,
Carubv10024371m.g, Carubv10019195m.g, Carubv10014300m.g, Carubv10020658m.g, Carubv10019152m.g, Carubv10005626m.g, Carubv10007862m.g, Carubv10024506m.g, Carubv10008352m.g, Carubv10023008m.g, Carubv10004393m.g, Carubv10022096m.g, Carubv10015017m.g, Carubv10011319m.g, Carubv10024933m.g, Carubv10013570m.g, Carubv10000854m.g, Carubv10025015m.g, Carubv10016586m.g, Carubv10015226m.g, Carubv10004208m.g, Carubv10016471m.g, Carubv10021876m.g, Carubv10008910m.g, Carubv10010752m.g,
Carubv10027870m.g, Carubv10012274m.g, Carubv10003176m.g, Carubv10008378m.g, Carubv10015577m.g, Carubv10013307m.g, Carubv10001667m.g, Carubv10023617m.g, Carubv10020231m.g, Carubv10010534m.g, Carubv10025998m.g, Carubv10027605m.g, Carubv10009178m.g, Carubv10002055m.g, Carubv10011608m.g, Carubv10028326m.g, Carubv10006004m.g, Carubv10011816m.g, Carubv10015965m.g, Carubv10027511m.g, Carubv10020377m.g, Carubv10009541m.g, Carubv10025536m.g, Carubv10012924m.g, Carubv10002385m.g,
Carubv10027232m.g, Carubv10003042m.g, Carubv10003730m.g, Carubv10010860m.g, Carubv10014682m.g, Carubv10025185m.g, Carubv10011659m.g, Carubv10014780m.g, Carubv10002947m.g, Carubv10016305m.g, Carubv10020555m.g, Carubv10013968m.g, Carubv10021110m.g, Carubv10026794m.g, Carubv10011074m.g, Carubv10012359m.g, Carubv10020826m.g, Carubv10005823m.g, Carubv10021087m.g, Carubv10016583m.g, Carubv10004075m.g, Carubv10027509m.g, Carubv10022562m.g, Carubv10016116m.g, Carubv10025495m.g,
Carubv10006613m.g, Carubv10025017m.g, Carubv10009023m.g, Carubv10010795m.g, Carubv10024099m.g, Carubv10016976m.g, Carubv10012564m.g, Carubv10014004m.g, Carubv10005156m.g, Carubv10014773m.g, Carubv10018244m.g, Carubv10019979m.g, Carubv10022452m.g, Carubv10013629m.g, Carubv10014558m.g, Carubv10002386m.g, Carubv10027030m.g, Carubv10004657m.g, Carubv10009860m.g, Carubv10001660m.g, Carubv10010224m.g, Carubv10004321m.g, Carubv10026379m.g, Carubv10016051m.g, Carubv10023554m.g,
Carubv10019571m.g

Regulon: Carubv10027619m.g targets
